NECTIN4
Organism: Pan troglodytes

Receptors in cell-cell communication lists:
- NECTIN1: listed by ConnectomeDB2025; inferred from the human pair; PMID 11544254, 12011057
- TIGIT: listed by ConnectomeDB2025; inferred from the human pair; PMID 32503945, 37542773